Fatty acid beta-oxidation in Spelaeicoccus albus

Class: Lipid metabolism. Proteins placed by automatic annotation (unreviewed entries).

Member: 3-hydroxyacyl-CoA dehydrogenase (EC 1.1.1.35). Genes: BJY26_001574 (A0A7Z0D1L8)
  a (3S)-3-hydroxyacyl-CoA + NAD(+) = a 3-oxoacyl-CoA + NADH + H(+) [RHEA:22432]
Other members. Genes: BJY26_003195 (A0A7Z0D4U5)
